Pathway: Acarbose and validamycin biosynthesis - Bordetella sp. H567
KEGG pathway boh00525
Organism: Bordetella sp. H567 (Prokaryotes > Bacteria > Betaproteobacteria > Bordetella)
Genes are placed on KEGG's reference pathway by orthology. The organism may not use every step.
Class: Metabolism > Biosynthesis of other secondary metabolites

Reactions
* D-Glucose 1-phosphate => dTDP-glucose. dTTP + D-Glucose 1-phosphate <=> Diphosphate + dTDP-glucose (R02328, EC 2.7.7.24). Catalysed by glucose-1-phosphate thymidylyltransferase: AKI39_23670.
* dTDP-glucose => dTDP-4-oxo-6-deoxy-D-glucose. dTDP-glucose <=> dTDP-4-oxo-6-deoxy-D-glucose + H2O (R06513, EC 4.2.1.46). Catalysed by dTDP-glucose 4,6-dehydratase: AKI39_23680.
